Organism: Coprobacter fastidiosus JCM 33896, genome GCF_030296935.1 (Bacteroidota); 4 of 8 orthologous groups of one pathway present.

- PdxB, 4-phosphoerythronate dehydrogenase (COG1052; EC 1.1.1.290): QUE35_RS04310 (WP_022601299.1, 334 aa), QUE35_RS09425 (WP_022390210.1, 321 aa), QUE35_RS11350 (WP_022600797.1, 300 aa)
- dxs, Deoxyxylulose-5-phosphate synthase (COG1154; EC 2.2.1.7): QUE35_RS02125 (WP_022602694.1, 631 aa)
- pdxA, 4-hydroxy-L-threonine phosphate dehydrogenase PdxA (COG1995; EC 1.1.1.262): QUE35_RS12980 (WP_022390663.1, 366 aa)
- pdxJ, Pyridoxine 5'-phosphate synthase PdxJ (COG0854; EC 2.6.99.2): QUE35_RS11090 (WP_031258445.1, 237 aa)
Not found in this genome: pdxK (COG2240), pdxH (COG0259), SNZ1 (COG0214), SNZ2 (COG0311)

Pathway or system: Pyridoxal phosphate biosynthesis.
